# One carbon pool by folate - Pseudoalteromonas xiamenensis
KEGG pathway pxi00670
Organism: Pseudoalteromonas xiamenensis (Prokaryotes > Bacteria > other Gammaproteobacteria > Pseudoalteromonas)
Genes are placed on KEGG's reference pathway by orthology. The organism may not use every step.
Class: Metabolism > Metabolism of cofactors and vitamins

[C1-unit interconversion, prokaryotes (module M00140, partly present)]
1) Tetrahydrofolate <=> 5,10-Methylenetetrahydrofolate. 5,10-Methylenetetrahydrofolate + Glycine + H2O <=> Tetrahydrofolate + L-Serine (R00945, EC 2.1.2.1). Catalysed by glycine hydroxymethyltransferase: J5O05_13570.
2) 5,10-Methylenetetrahydrofolate <=> 5,10-Methenyltetrahydrofolate. 5,10-Methylenetetrahydrofolate + NADP+ <=> 5,10-Methenyltetrahydrofolate + NADPH (R01220, EC 1.5.1.5). Catalysed by methylenetetrahydrofolate dehydrogenase (NADP+) / methenyltetrahydrofolate cyclohydrolase: folD (J5O05_03595).
3) 5,10-Methenyltetrahydrofolate <=> 10-Formyltetrahydrofolate. 5,10-Methenyltetrahydrofolate + H2O <=> 10-Formyltetrahydrofolate + H+ (R01655, EC 3.5.4.9). Catalysed by methylenetetrahydrofolate dehydrogenase (NADP+) / methenyltetrahydrofolate cyclohydrolase: folD.
4) 10-Formyltetrahydrofolate <=> Tetrahydrofolate. Reaction R00943. No gene is listed for this step.

[Further reactions]
  L-Methionine => S-Adenosyl-L-methionine. Orthophosphate + Diphosphate + S-Adenosyl-L-methionine <=> ATP + L-Methionine + H2O (R00177, EC 2.5.1.6). Catalysed by S-adenosylmethionine synthetase: J5O05_13100.
  5-Methyltetrahydrofolate <=> Tetrahydrofolate. 5-Methyltetrahydrofolate + L-Homocysteine <=> Tetrahydrofolate + L-Methionine (R00946, EC 2.1.1.13). Catalysed by 5-methyltetrahydrofolate--homocysteine methyltransferase: J5O05_13980, metH (J5O05_13985).
  Tetrahydrofolate <=> 5,10-Methylenetetrahydrofolate. [Protein]-S8-aminomethyldihydrolipoyllysine + Tetrahydrofolate <=> Dihydrolipoylprotein + 5,10-Methylenetetrahydrofolate + Ammonia (R04125, EC 2.1.2.10). Catalysed by glycine cleavage system T protein (aminomethyltransferase): gcvT (J5O05_05385).
  Dihydrofolate <=> Tetrahydrofolate. Tetrahydrofolate + NAD+ <=> Dihydrofolate + NADH + H+ (R00936, EC 1.5.1.3). Catalysed by dihydrofolate reductase: folA (J5O05_12820); dihydromonapterin reductase / dihydrofolate reductase: folM (J5O05_09415).
  Dihydrofolate <=> Tetrahydrofolate. Tetrahydrofolate + NADP+ <=> Dihydrofolate + NADPH + H+ (R00939, EC 1.5.1.3). Catalysed by dihydrofolate reductase: folA; dihydromonapterin reductase / dihydrofolate reductase: folM.
  5,10-Methenyltetrahydrofolate => Folinic acid. Folinic acid <=> 5,10-Methenyltetrahydrofolate + H2O (R02300, EC 2.1.2.10). Catalysed by glycine cleavage system T protein (aminomethyltransferase): gcvT.
  Folate => Tetrahydrofolate. Tetrahydrofolate + 2 NAD+ <=> Folate + 2 NADH + 2 H+ (R00937, EC 1.5.1.3). Catalysed by dihydrofolate reductase: folA.
  Folate => Tetrahydrofolate. Tetrahydrofolate + 2 NADP+ <=> Folate + 2 NADPH + 2 H+ (R00940, EC 1.5.1.3). Catalysed by dihydrofolate reductase: folA.
  Folate <=> Dihydrofolate. Dihydrofolate + NAD+ <=> Folate + NADH + H+ (R02235, EC 1.5.1.3). Catalysed by dihydrofolate reductase: folA.
  Folate <=> Dihydrofolate. Dihydrofolate + NADP+ <=> Folate + NADPH + H+ (R02236, EC 1.5.1.3). Catalysed by dihydrofolate reductase: folA.

[Other genes on the map]
  gcvP (J5O05_05375): aminomethyl-transferring glycine dehydrogenase [K00281; EC 1.4.4.2]
  lpdA (J5O05_06470): dihydrolipoyl dehydrogenase [K00382; EC 1.8.1.4]
  gcvH (J5O05_05380): glycine cleavage system protein GcvH [K02437]

[Modules complete in this genome]
  Glycine cleavage system (M00621)
